Organism: Acidovorax soli. Proteins placed by automatic annotation (unreviewed entries).

Sub-pathway: alpha-ribazole from 5,6-dimethylbenzimidazole
Step 1 of 2: nicotinate-nucleotide--dimethylbenzimidazole phosphoribosyltransferase (EC 2.4.2.21). Genes: cobT (SAMN05421875_107120, A0A1H3ZFU9), cobT (HNP48_006029, A0A7X0UCS7)
  5,6-dimethylbenzimidazole + nicotinate beta-D-ribonucleotide = alpha-ribazole 5'-phosphate + nicotinate + H(+) [RHEA:11196]

Pathway: alpha-ribazole biosynthesis (nucleoside biosynthesis) in Acidovorax soli.
